Acetyl-CoA biosynthesis in Sulfuritalea hydrogenivorans sk43H

Class: Metabolic intermediate biosynthesis. Proteins placed by automatic annotation (unreviewed entries).

Sub-pathway: acetyl-CoA from acetate
Step 1 of 2: acetate kinase (EC 2.7.2.1). Genes: ackA (SUTH_02089, W0SGJ6)
  acetate + ATP = acetyl phosphate + ADP [RHEA:11352]
